# Protein export - Anaerococcus vaginalis
KEGG pathway avg03060
Organism: Anaerococcus vaginalis (Prokaryotes > Bacteria > other Bacillota > Anaerococcus)
Projected from a reference pathway through KEGG orthologs, so not all of it need apply to this organism.
Class: Genetic Information Processing > Folding, sorting and degradation

The protein export is the active transport of proteins from the cytoplasm to the exterior of the cell, or to the periplasmic compartment in Gram-negative bacteria. The sec dependent pathway is the general protein export system that transports newly synthesized proteins into or across the cell membrane. The translocation channel is formed from a conserved trimeric membrane protein complex, called the Sec61/SecY complex. The twin-arginine translocation (Tat) pathway is another protein transport system that transports folded proteins in bacteria, archaea, and chloroplasts. Many Tat systems comprise three functionally different membrane proteins, TatA, TatB, and TatC, but TatA and TatE seem to have overlapping functions, with TatA having by far the more important role.

Genes
- secY (I6H45_01775): preprotein translocase subunit SecY [K03076]
- secE (I6H45_04360): preprotein translocase subunit SecE [K03073]
- secG (I6H45_05165): preprotein translocase subunit SecG [K03075]
- I6H45_04650: preprotein translocase subunit YajC [K03210]
- yajC (I6H45_08470): preprotein translocase subunit YajC [K03210]
- I6H45_08800: YidC/Oxa1 family membrane protein insertase [K03217]
- secA (I6H45_06325): preprotein translocase subunit SecA [K03070; EC 7.4.2.8]
- ffh (I6H45_06575): signal recognition particle protein [K03106; EC 3.6.5.4]
- ftsY (I6H45_04925): signal recognition particle-docking protein FtsY [K03110]
- I6H45_08110: TRC40/GET3/ArsA family transport-energizing ATPase [K01551; EC 7.3.2.7, 7.3.-.-]
- I6H45_08115: TRC40/GET3/ArsA family transport-energizing ATPase [K01551; EC 7.3.2.7, 7.3.-.-]
- arsA (I6H45_00215): arsenical pump-driving ATPase [K01551; EC 7.3.2.7, 7.3.-.-]
- lepB (I6H45_06025): signal peptidase I [K03100; EC 3.4.21.89]
- lspA (I6H45_04720): signal peptidase II [K03101; EC 3.4.23.36]
